EMBL GEMs Flavobacterium aquatile LMG 4008: Nucleotides and nucleic acids
Organism: Flavobacterium aquatile LMG 4008
3 reactions and 3 genes.
The model file names no subsystems; reactions are grouped by the subsystem or pathway that their identifiers have in BiGG, VMH, KEGG or MetaCyc, so a group may be only a fragment of its pathway.

1. Deoxycytidine kinase, EC 2.7.1.145, 2.7.1.213, 2.7.1.74
   ATP + Deoxycytidine → ADP + DCMP + H+  (cytosol)
   Genes: WP_035123554.1

2. Deoxyinosine kinase
   ATP + Deoxyinosine → ADP + DIMP  (cytosol)
   Genes: WP_035123242.1

3. Phosphoribosylaminoimidazole synthetase, EC 6.3.3.1
   ATP + 2-(Formamido)-N1-(5-phospho-D-ribosyl)acetamidine → ADP + 5-amino-1-(5-phospho-D-ribosyl)imidazole + H+ + Phosphate  (cytosol)
   Genes: WP_035124343.1